Pathway: ABC transporters - Kroppenstedtia eburnea
KEGG pathway keb02010
Organism: Kroppenstedtia eburnea (Prokaryotes > Bacteria > Bacilli > Kroppenstedtia)
Derived from the reference map by orthology, which does not show that the pathway is active here.
Class: Environmental Information Processing > Membrane transport

[Interactions and regulation (reference wiring, genes placed by orthology)]
- Orthophosphate is linked to the complex of GXN75_06345 [pstB]/GXN75_06350 [pstB] + pstA + pstC + pstS (relation type not given).
- L-Glutamine is linked to the complex of GXN75_16590 [glnQ] + GXN75_16595 [glnP] + GXN75_16600 [glnH] (relation type not given).
- Lipopolysaccharide is linked to GXN75_02515 [wzm] (relation type not given).
- Alkanesulfonate is linked to GXN75_05765 [ssuB] (relation type not given).
- L-Aspartate/L-Glutamate/L-Glutamine is linked to the complex of GXN75_07400 [peb1A] + GXN75_07390 [peb1B]/GXN75_07395 [peb1B] + GXN75_07405 [peb1C] (relation type not given).
- Hemine is linked to the complex of GXN75_14305 [hrtA] + GXN75_14310 [hrtB] (relation type not given).
- Bacitracin is linked to the complex of GXN75_16505 [bcrA] + GXN75_16500 [bcrB] (relation type not given).
- Fe3+ is linked to the complex of GXN75_11395 [afuC]/GXN75_15810 [afuC] + GXN75_11390 [afuB]/GXN75_15805 [afuB] + GXN75_11400 [afuA]/GXN75_15815 [afuA] (relation type not given).
- Molybdate is linked to the complex of modB + modA (relation type not given).
- Maltose/Maltodextrin is linked to GXN75_16370 [msmX] (relation type not given).
- Betaine/Choline/L-Proline is linked to the complex of GXN75_06035 [proV] + GXN75_06040 [proW] + GXN75_01045 [proX]/GXN75_06045 [proX] (relation type not given).
- Betaine/Choline/L-Proline is linked to the complex of GXN75_01775 [opuA]/GXN75_06515 [opuA] + GXN75_06520 [opuBD]/GXN75_06530 [opuBD] + GXN75_06525 [opuC] (relation type not given).
- Galactose oligosaccharide/Cyclomaltodextrin/Maltodextrin is linked to the complex of GXN75_16370 [msmX] + GXN75_11905 [ganQ] + GXN75_11910 [ganP] + GXN75_11915 [cycB] (relation type not given).
- Melibiose/Raffinose/Isomaltotriose is linked to the complex of GXN75_16370 [msmX] + GXN75_15900 [msmG] + GXN75_15895 [msmF] + GXN75_15890 [msmE] (relation type not given).
- Mannitol/D-Sorbitol is linked to GXN75_16370 [msmX] (relation type not given).
- D-Methionine is linked to the complex of GXN75_16660 [metN] + GXN75_16655 [metI] + GXN75_16650 [metQ] (relation type not given).
- Sucrose/Maltose/alpha,alpha-Trehalose is linked to GXN75_16370 [msmX] (relation type not given).
- Oligopeptide is linked to the complex of GXN75_04815 [oppF] + GXN75_04810 [oppD]/GXN75_06930 [oppD] + GXN75_04805 [oppC]/GXN75_06925 [oppC] + GXN75_04800 [oppB]/GXN75_06920 [oppB] + GXN75_01710 [oppA] group (GXN75_01710 [oppA], GXN75_04790 [oppA], GXN75_04795 [oppA], GXN75_06915 [oppA]) (relation type not given).
- Dipeptide is linked to GXN75_12095 [dppE] (relation type not given).
- alpha,alpha-Trehalose/Maltose is linked to the complex of GXN75_14245 [thuG] + GXN75_14250 [thuF] + GXN75_14255 [thuE] (relation type not given).
- Cellobiose is linked to GXN75_16370 [msmX] (relation type not given).
- alpha-1,5-L-Arabinobiose/alpha-1,5-L-Arabinotriose/alpha-1,5-L-Arabinotetraose is linked to the complex of GXN75_16370 [msmX] + GXN75_05340 [araQ] + GXN75_05335 [araP] + GXN75_05330 [araN] (relation type not given).
- Chitobiose is linked to GXN75_16370 [msmX] (relation type not given).
- D-Glucose/D-Mannose is linked to the complex of GXN75_16370 [msmX] + GXN75_10840 [gtsC] + GXN75_10845 [gtsB] + GXN75_10850 [gtsA] (relation type not given).
- Adenosine/Inosine/Uridine is linked to the complex of GXN75_09505 [bmpA] + GXN75_09490 [nupC] + GXN75_09500 [nupA] + GXN75_09495 [nupB] (relation type not given).
- Zinc cation is linked to the complex of GXN75_00115 [znuC] + GXN75_00120 [znuB] + GXN75_02935 [znuA] (relation type not given).
- Zinc cation/Manganese/Fe2+ is linked to the complex of GXN75_07495 [troB] + GXN75_07485 [troD] + GXN75_07490 [troC] + GXN75_07500 [troA] (relation type not given).
- AI-2/D-Ribose/D-Xylose is linked to the complex of GXN75_05240 [rbsA]/GXN75_05815 [rbsA]/GXN75_08130 [rbsA] + rbsC/GXN75_05820 [rbsC]/GXN75_08135 [rbsC] + rbsB/GXN75_05810 [rbsB]/GXN75_08140 [rbsB] (relation type not given).
- Biotin is linked to GXN75_14635 [bioY] (relation type not given).
- Biotin is linked to the complex of GXN75_01455 [ecfT]/GXN75_10070 [ecfT]/GXN75_15425 [ecfT] + GXN75_01445 [ecfA1]/GXN75_15420 [ecfA1] + GXN75_14635 [bioY] + GXN75_01450 [ecfA2]/GXN75_15415 [ecfA2] (relation type not given).

[Genes]
- GXN75_05765: ATP-binding cassette domain-containing protein [K15555; EC 7.6.2.14]
- modA (GXN75_06155): molybdate ABC transporter substrate-binding protein [K02020]
- modB (GXN75_06160): molybdate ABC transporter permease subunit [K02018]
- GXN75_11400: extracellular solute-binding protein [K02012]
- GXN75_15815: extracellular solute-binding protein [K02012]
- GXN75_11390: iron ABC transporter permease [K02011]
- GXN75_15805: iron ABC transporter permease [K02011]
- GXN75_11395: ABC transporter ATP-binding protein [K02010; EC 7.2.2.7]
- GXN75_15810: ABC transporter ATP-binding protein [K02010; EC 7.2.2.7]
- GXN75_01045: glycine betaine ABC transporter substrate-binding protein [K02002]
- GXN75_06045: glycine betaine ABC transporter substrate-binding protein [K02002]
- GXN75_06040: proline/glycine betaine ABC transporter permease [K02001]
- GXN75_06035: glycine betaine/L-proline ABC transporter ATP-binding protein [K02000; EC 7.6.2.9]
- GXN75_06525: osmoprotectant ABC transporter substrate-binding protein [K05845]
- GXN75_06520: ABC transporter permease [K05846]
- GXN75_06530: ABC transporter permease [K05846]
- GXN75_01775: ABC transporter ATP-binding protein [K05847; EC 7.6.2.9]
- GXN75_06515: betaine/proline/choline family ABC transporter ATP-binding protein [K05847; EC 7.6.2.9]
- GXN75_16370: ABC transporter ATP-binding protein [K10112; EC 7.5.2.-]
- GXN75_11915: extracellular solute-binding protein [K15770]
- GXN75_11910: sugar ABC transporter permease [K15771]
- GXN75_11905: sugar ABC transporter permease [K15772]
- GXN75_15890: extracellular solute-binding protein [K10117]
- GXN75_15895: sugar ABC transporter permease [K10118]
- GXN75_15900: carbohydrate ABC transporter permease [K10119]
- GXN75_14255: ABC transporter substrate-binding protein [K10236]
- GXN75_14250: sugar ABC transporter permease [K10237]
- GXN75_14245: carbohydrate ABC transporter permease [K10238]
- GXN75_05330: sugar ABC transporter substrate-binding protein [K17234]
- GXN75_05335: sugar ABC transporter permease [K17235]
- GXN75_05340: carbohydrate ABC transporter permease [K17236]
- GXN75_05315: sugar ABC transporter substrate-binding protein [K10546]
- GXN75_05325: sugar ABC transporter permease [K10547]
- GXN75_05320: ATP-binding cassette domain-containing protein [K10548; EC 7.5.2.-]
- GXN75_09505: BMP family ABC transporter substrate-binding protein [K07335]
- GXN75_09495: ABC transporter permease [K23535]
- GXN75_09490: ABC transporter permease [K23536]
- GXN75_09500: ABC transporter ATP-binding protein [K23537]
- GXN75_10850: carbohydrate ABC transporter substrate-binding protein [K17315]
- GXN75_10845: sugar ABC transporter permease [K17316]
- GXN75_10840: carbohydrate ABC transporter permease [K17317]
- rbsB (GXN75_05250): ribose ABC transporter substrate-binding protein RbsB [K10439]
- GXN75_05810: substrate-binding domain-containing protein [K10439]
- GXN75_08140: ABC transporter substrate-binding protein [K10439]
- rbsC (GXN75_05245): ribose ABC transporter permease [K10440]
- GXN75_05820: ABC transporter permease [K10440]
- GXN75_08135: ABC transporter permease [K10440]
- GXN75_05240: sugar ABC transporter ATP-binding protein [K10441; EC 7.5.2.7]
- GXN75_05815: sugar ABC transporter ATP-binding protein [K10441; EC 7.5.2.7]
- GXN75_08130: sugar ABC transporter ATP-binding protein [K10441; EC 7.5.2.7]
- rbsD (GXN75_05235): D-ribose pyranase [K06726; EC 5.4.99.62]
- pstS (GXN75_06330): phosphate ABC transporter substrate-binding protein PstS family protein [K02040]
- pstC (GXN75_06335): phosphate ABC transporter permease subunit PstC [K02037]
- pstA (GXN75_06340): phosphate ABC transporter permease PstA [K02038]
- GXN75_06345: phosphate ABC transporter ATP-binding protein [K02036; EC 7.3.2.1]
- GXN75_06350: phosphate ABC transporter ATP-binding protein [K02036; EC 7.3.2.1]
- GXN75_16600: basic amino acid ABC transporter substrate-binding protein [K10036]
- GXN75_16595: amino acid ABC transporter permease [K10037]
- GXN75_16590: amino acid ABC transporter ATP-binding protein [K10038; EC 7.4.2.1]
- GXN75_07400: transporter substrate-binding domain-containing protein [K10039]
- GXN75_07390: amino acid ABC transporter permease [K10040]
- GXN75_07395: amino acid ABC transporter permease [K10040]
- GXN75_07405: amino acid ABC transporter ATP-binding protein [K10041; EC 7.4.2.1]
- GXN75_16650: ABC transporter substrate-binding protein [K02073]
- GXN75_16655: ABC transporter permease [K02072]
- GXN75_16660: ATP-binding cassette domain-containing protein [K02071]
- GXN75_01710: peptide ABC transporter substrate-binding protein [K15580]
- GXN75_04790: peptide ABC transporter substrate-binding protein [K15580]
- GXN75_04795: peptide ABC transporter substrate-binding protein [K15580]
- GXN75_06915: peptide ABC transporter substrate-binding protein [K15580]
- GXN75_04800: ABC transporter permease [K15581]
- GXN75_06920: ABC transporter permease [K15581]
- GXN75_04805: ABC transporter permease [K15582]
- GXN75_06925: ABC transporter permease [K15582]
- GXN75_04810: ABC transporter ATP-binding protein [K15583]
- GXN75_06930: ABC transporter ATP-binding protein [K15583]
- GXN75_04815: ATP-binding cassette domain-containing protein [K10823]
- GXN75_12095: peptide ABC transporter substrate-binding protein [K16199]
- GXN75_02935: zinc ABC transporter substrate-binding protein [K09815]
- GXN75_00120: metal ABC transporter permease [K09816]
- GXN75_00115: metal ABC transporter ATP-binding protein [K09817; EC 7.2.2.20]
- GXN75_07500: zinc ABC transporter solute-binding protein [K11707]
- GXN75_07490: iron chelate uptake ABC transporter family permease subunit [K11708]
- GXN75_07485: metal ABC transporter permease [K11709]
- GXN75_07495: metal ABC transporter ATP-binding protein [K11710; EC 7.2.2.5]
- GXN75_14635: biotin transporter BioY [K03523]
- GXN75_01455: energy-coupling factor transporter transmembrane protein EcfT [K16785]
- GXN75_10070: energy-coupling factor transporter transmembrane protein EcfT [K16785]
- GXN75_15425: energy-coupling factor transporter transmembrane protein EcfT [K16785]
- GXN75_01445: energy-coupling factor transporter ATPase [K16786; EC 7.-.-.-]
- GXN75_15420: ATP-binding cassette domain-containing protein [K16786; EC 7.-.-.-]
- GXN75_01450: energy-coupling factor transporter ATPase [K16787; EC 7.-.-.-]
- GXN75_15415: ATP-binding cassette domain-containing protein [K16787; EC 7.-.-.-]
- GXN75_02515: ABC transporter permease [K09690]
- GXN75_14310: ABC transporter permease [K09813]
- GXN75_14305: ABC transporter ATP-binding protein [K09814; EC 7.6.2.-]
- GXN75_16500: ABC transporter permease [K19310]
- GXN75_16505: ABC transporter ATP-binding protein [K19309]
- GXN75_06090: ABC transporter permease subunit [K20460]
- GXN75_15590: ABC transporter permease subunit [K20460]
- GXN75_06085: ABC transporter permease subunit [K20461]
- GXN75_15585: ABC transporter permease subunit [K20461]
- GXN75_06095: ATP-binding cassette domain-containing protein [K20459]
- GXN75_15595: ATP-binding cassette domain-containing protein [K20459]
- GXN75_16425: ABC transporter permease [K09811]
- ftsE (GXN75_16430): cell division ATP-binding protein FtsE [K09812]
- GXN75_02995: ABC transporter ATP-binding protein [K18889]
- GXN75_05705: ATP-binding cassette domain-containing protein [K18889]
- GXN75_03000: ABC transporter ATP-binding protein [K18890]
- GXN75_05710: ATP-binding cassette domain-containing protein [K18890]
- GXN75_14735: ABC transporter ATP-binding protein [K18887]
- GXN75_14740: ABC transporter ATP-binding protein [K18888]
